CTP biosynthesis via de novo pathway in Corynebacterium hiratae

Class: Pyrimidine metabolism. Proteins placed by automatic annotation (unreviewed entries).

Sub-pathway: UDP from UMP (UMPK route)
Step 1 of 1: UMP kinase (EC 2.7.4.22). Genes: pyrH (FNY97_02140, A0A553G3V7)
  UMP + ATP = UDP + ADP [RHEA:24400]
